Pyruvate oxidation in Thiocapsa bogorovii BBS

Genome GCF_021228795.1 (Gammaproteobacteria); 6 of 10 orthologous groups present.

- AceF, Pyruvate/2-oxoglutarate dehydrogenase complex, dihydrolipoamide acyltransferase (E2) component (COG0508; EC 2.3.1.12): LT988_RS19205 (WP_232407117.1, 427 aa), LT988_RS22725 (WP_232407785.1, 580 aa)
  N(6)-[(R)-dihydrolipoyl]-L-lysyl-[protein] + acetyl-CoA = N(6)-[(R)-S(8)-acetyldihydrolipoyl]-L-lysyl-[protein] + CoA
- PorA, Pyruvate:ferredoxin oxidoreductase or related 2-oxoacid:ferredoxin oxidoreductase, alpha subunit (COG0674; EC 1.2.7.1): LT988_RS13555 (WP_232406099.1, 414 aa), LT988_RS18060 (WP_232406914.1, 584 aa), LT988_RS24065 (WP_232408039.1, 1647 aa), LT988_RS24180 (WP_232408062.1, 1202 aa)
  2 oxidized [2Fe-2S]-[ferredoxin] + pyruvate + CoA = 2 reduced [2Fe-2S]-[ferredoxin] + acetyl-CoA + CO2 + H(+)
- PorB, Pyruvate:ferredoxin oxidoreductase or related 2-oxoacid:ferredoxin oxidoreductase, beta subunit (COG1013; EC 1.2.7.1): LT988_RS13560 (WP_232406100.1, 305 aa), LT988_RS18065 (WP_232406915.1, 278 aa), LT988_RS24065 (WP_232408039.1, 1647 aa), LT988_RS24180 (WP_232408062.1, 1202 aa)
  2 oxidized [2Fe-2S]-[ferredoxin] + pyruvate + CoA = 2 reduced [2Fe-2S]-[ferredoxin] + acetyl-CoA + CO2 + H(+)
- PorG, Pyruvate:ferredoxin oxidoreductase or related 2-oxoacid:ferredoxin oxidoreductase, gamma subunit (COG1014; EC 1.2.7.1): LT988_RS13550 (WP_269752044.1, 308 aa), LT988_RS15515 (WP_232406448.1, 166 aa), LT988_RS18060 (WP_232406914.1, 584 aa), LT988_RS24065 (WP_232408039.1, 1647 aa), LT988_RS24180 (WP_232408062.1, 1202 aa)
  2 oxidized [2Fe-2S]-[ferredoxin] + pyruvate + CoA = 2 reduced [2Fe-2S]-[ferredoxin] + acetyl-CoA + CO2 + H(+)
- PorD, Pyruvate:ferredoxin oxidoreductase or related 2-oxoacid:ferredoxin oxidoreductase, delta subunit (COG1144; EC 1.2.7.1): LT988_RS06625 (WP_232409424.1, 654 aa), LT988_RS13550 (WP_269752044.1, 308 aa), LT988_RS24065 (WP_232408039.1, 1647 aa), LT988_RS24180 (WP_232408062.1, 1202 aa)
  2 oxidized [2Fe-2S]-[ferredoxin] + pyruvate + CoA = 2 reduced [2Fe-2S]-[ferredoxin] + acetyl-CoA + CO2 + H(+)
- AceE, Pyruvate dehydrogenase complex, dehydrogenase (E1) component (COG2609; EC 1.2.4.1): LT988_RS22730 (WP_232407786.1, 884 aa)
  N(6)-[(R)-lipoyl]-L-lysyl-[protein] + pyruvate + H(+) = N(6)-[(R)-S(8)-acetyldihydrolipoyl]-L-lysyl-[protein] + CO2
Not found in this genome: AcoB (COG0022), AcoA (COG1071), PflD (COG1882), PDC1 (COG3961)
